1,4-dihydroxy-2-naphthoate biosynthesis in Deinococcus indicus

Class: Quinol/quinone metabolism. Proteins placed by automatic annotation (unreviewed entries).

Other members. Genes: CBQ26_01185 (A0A246BT65)
